A KEGG organism pathway
Organism: Mycobacteroides abscessus subsp. massiliense CCUG 48898 = JCM 15300 (Prokaryotes > Bacteria > Actinomycetota > Mycobacteroides)
Derived from the reference map by orthology, which does not show that the pathway is active here.

Genes
* MMASJCM_2113: putative proteasome-activating AAA-ATPase [K13527]
* MMASJCM_2124: proteasome subunit alpha, bacterial [K03432; EC 3.4.25.1]
* MMASJCM_2123: proteasome subunit beta, bacterial [K03433; EC 3.4.25.1]

Name of this pathway: Proteasome - Mycobacteroides abscessus subsp. massiliense CCUG 48898 = JCM 15300
KEGG pathway mabl03050
Class: Genetic Information Processing > Folding, sorting and degradation
